# Amino acid metabolism > biosynthesis > shikimate family > tryptophan > tryptophan synthase heterodimer > subunit alpha

Organism: Olea europaea
Source: MapMan bin assignment (PLAZA 5.0)

Genes assigned to this bin (2):
- Oeu011525.1
- Oeu025787.1

Identifier: 4.1.5.3.5.1
Parent bin: Amino acid metabolism > biosynthesis > shikimate family > tryptophan > tryptophan synthase heterodimer
